A KEGG organism pathway
Organism: Rhodamnia argentea (silver malletwood) (Eukaryotes > Plants > Eudicots > Myrtle family)
Genes are placed on KEGG's reference pathway by orthology. The organism may not use every step.

[Reaction sequence 1]
1) D-Ribulose 1,5-bisphosphate => 2-Phosphoglycolate + 3-Phospho-D-glycerate. D-Ribulose 1,5-bisphosphate + Oxygen <=> 3-Phospho-D-glycerate + 2-Phosphoglycolate (R03140, EC 4.1.1.39). Catalysed by ribulose-bisphosphate carboxylase large chain: 125313434, 125313482, 125313564; ribulose-bisphosphate carboxylase small chain: 115734603, 115744471, 115745427.
2) 2-Phosphoglycolate => Glycolate. 2-Phosphoglycolate + H2O <=> Glycolate + Orthophosphate (R01334, EC 3.1.3.18). Catalysed by phosphoglycolate phosphatase: 115726937, 115748434.
3) Glycolate + Oxygen <=> Glyoxylate + Hydrogen peroxide (R00475, EC 1.1.3.15). Catalysed by (S)-2-hydroxy-acid oxidase: 115728817, 115753030, 115756488, 115756700, 115756701.
4) Hydrogen peroxide => Oxygen. 2 Hydrogen peroxide <=> Oxygen + 2 H2O (R00009, EC 1.11.1.6). Catalysed by catalase: 115735144, 115738742, 115738744.
5) From the product of step 3: Glyoxylate + L-Glutamate => 2-Oxoglutarate + Glycine. Glycine + 2-Oxoglutarate <=> Glyoxylate + L-Glutamate (R00372, EC 2.6.1.4, 2.6.1.44). Catalysed by alanine-glyoxylate transaminase / (R)-3-amino-2-methylpropionate-pyruvate transaminase: 115738845, 115746864; alanine-glyoxylate transaminase / serine-glyoxylate transaminase / serine-pyruvate transaminase: 115734429; glutamate--glyoxylate aminotransferase: 115751299.
Alternative to step 5: Glyoxylate => Glycine. L-Alanine + Glyoxylate <=> Pyruvate + Glycine (R00369, EC 2.6.1.44). Catalysed by alanine-glyoxylate transaminase / (R)-3-amino-2-methylpropionate-pyruvate transaminase: 115738845, 115746864; alanine-glyoxylate transaminase / serine-glyoxylate transaminase / serine-pyruvate transaminase: 115734429; glutamate--glyoxylate aminotransferase: 115751299.
6) Glycine => L-Serine. 5,10-Methylenetetrahydrofolate + Glycine + H2O <=> Tetrahydrofolate + L-Serine (R00945, EC 2.1.2.1). Catalysed by glycine hydroxymethyltransferase: 115738952, 115739397, 115739641, 115747399, 115750930, 115753264.
7) L-Serine + Glyoxylate <=> Hydroxypyruvate + Glycine (R00588, EC 2.6.1.45). Catalysed by alanine-glyoxylate transaminase / serine-glyoxylate transaminase / serine-pyruvate transaminase: 115734429.
8) Hydroxypyruvate => D-Glycerate. D-Glycerate + NAD+ <=> Hydroxypyruvate + NADH + H+ (R01388, EC 1.1.1.29, 1.1.1.81). Catalysed by glycerate dehydrogenase: 115735787; glyoxylate/hydroxypyruvate reductase: 115728432, 115728433, 115731704, 115733663, 115736956, 115737098, 115737464, 115744329. Alternatively: D-Glycerate + NADP+ <=> Hydroxypyruvate + NADPH + H+ (R01392, EC 1.1.1.79, 1.1.1.81). Catalysed by glyoxylate/hydroxypyruvate reductase: 115728432, 115728433, 115731704, 115733663, 115736956, 115737098, 115737464, 115744329; glyoxylate/succinic semialdehyde reductase: 115732920, 115734656.
9) D-Glycerate => 3-Phospho-D-glycerate. ATP + D-Glycerate <=> ADP + 3-Phospho-D-glycerate (R01514, EC 2.7.1.31). Catalysed by D-glycerate 3-kinase: 115737492.
10) From the product of step 7: Glycine => Ammonia. Glycine + Tetrahydrofolate + NAD+ <=> 5,10-Methylenetetrahydrofolate + Ammonia + CO2 + NADH + H+ (R01221, EC 1.4.1.27). Catalysed by glycine cleavage system P protein (glycine dehydrogenase): 115741043, 115756755; dihydrolipoyl dehydrogenase: 115739068, 115747822; glycine cleavage system T protein (aminomethyltransferase): 115728969; glycine cleavage system H protein: 115729353, 115736864, 115752430.

[Reaction sequence 2]
1) Acetyl-CoA + Oxaloacetate <=> Citrate. Citrate + CoA <=> Acetyl-CoA + H2O + Oxaloacetate (R00351, EC 2.3.3.1). Catalysed by citrate synthase: 115729167, 115753050.
2) Citrate <=> cis-Aconitate. Citrate <=> cis-Aconitate + H2O (R01325, EC 4.2.1.3). Catalysed by aconitate hydratase: 115736350, 115747607, 115749994.
3) cis-Aconitate <=> Isocitrate. Isocitrate <=> cis-Aconitate + H2O (R01900, EC 4.2.1.3). Catalysed by aconitate hydratase: 115736350, 115747607, 115749994.
4) Isocitrate => Glyoxylate. Isocitrate <=> Succinate + Glyoxylate (R00479, EC 4.1.3.1). Catalysed by isocitrate/methylisocitrate lyase: 115750837.
5) Acetyl-CoA + Glyoxylate <=> (S)-Malate. (S)-Malate + CoA <=> Acetyl-CoA + H2O + Glyoxylate (R00472, EC 2.3.3.9). Catalysed by malate synthase: 115749574.
6) (S)-Malate <=> Oxaloacetate. (S)-Malate + NAD+ <=> Oxaloacetate + NADH + H+ (R00342, EC 1.1.1.37). Catalysed by malate dehydrogenase: 115727010, 115727414, 115727439, 115753825, 115755883, 125314506, 125314631; malate dehydrogenase: 115734928, 115737362, 115742714, 115747016, 115755058.

[Further reactions]
Acetyl-CoA => Acetoacetyl-CoA. 2 Acetyl-CoA <=> CoA + Acetoacetyl-CoA (R00238, EC 2.3.1.9). Catalysed by acetyl-CoA C-acetyltransferase: 115742967, 115754570.
Formate <=> CO2. Formate + NAD+ <=> H+ + CO2 + NADH (R00519, EC 1.17.1.9). Catalysed by formate dehydrogenase: 115741192.
Oxalate => Oxalyl-CoA. ATP + Oxalate + CoA <=> AMP + Diphosphate + Oxalyl-CoA (R01558, EC 6.2.1.8). Catalysed by oxalate---CoA ligase: 115746479.
Glycolate <=> Glyoxylate. Glycolate + NADP+ <=> Glyoxylate + NADPH + H+ (R00465, EC 1.1.1.79). Catalysed by glyoxylate/hydroxypyruvate reductase: 115728432, 115728433, 115731704, 115733663, 115736956, 115737098, 115737464, 115744329; glyoxylate/succinic semialdehyde reductase: 115732920, 115734656.
Glycolate <=> Glyoxylate. Glycolate + NAD+ <=> Glyoxylate + NADH + H+ (R00717, EC 1.1.1.29). Catalysed by glycerate dehydrogenase: 115735787.
L-Glutamate => L-Glutamine. ATP + L-Glutamate + Ammonia <=> ADP + Orthophosphate + L-Glutamine (R00253, EC 6.3.1.2). Catalysed by glutamine synthetase: 115733525, 115734822, 115744916, 115745410, 115750606.
L-Glutamine + 2-Oxoglutarate => L-Glutamate. 2 L-Glutamate + 2 Oxidized ferredoxin <=> L-Glutamine + 2-Oxoglutarate + 2 Reduced ferredoxin + 2 H+ (R00021, EC 1.4.7.1). Catalysed by glutamate synthase (ferredoxin): 115729373.
Acetate => Acetyl-CoA. ATP + Acetate + CoA <=> AMP + Diphosphate + Acetyl-CoA (R00235, EC 6.2.1.1). Catalysed by acetyl-CoA synthetase: 115747493; acetate/butyrate---CoA ligase: 115739062, 115739063.
N-Formylderivatives => Formate. Formamide + H2O <=> Formate + Ammonia (R00524, EC 3.5.1.49). Catalysed by formamidase: 115747097, 115747098.
N-Formylderivatives => Formate. 10-Formyltetrahydrofolate + H2O <=> Formate + Tetrahydrofolate (R00944, EC 3.5.1.10). Catalysed by formyltetrahydrofolate deformylase: 115737038.

Name of this pathway: Glyoxylate and dicarboxylate metabolism - Rhodamnia argentea (silver malletwood)
KEGG pathway rarg00630
Class: Metabolism > Carbohydrate metabolism

[Modules complete in this genome]
Glyoxylate cycle (M00012)
Glycine cleavage system (M00621)
Photorespiration (M00532)
